Lipid metabolism > glycerolipid biosynthesis > phosphatidylglycerol
Calamus simplicifolius, MapMan bin assignment (PLAZA 5.0)

Identifier: 5.2.7
Parent bin: Lipid metabolism > glycerolipid biosynthesis
Child terms with annotated genes: Lipid metabolism > glycerolipid biosynthesis > phosphatidylglycerol > CDP-diacylglycerol synthase (5); Lipid metabolism > glycerolipid biosynthesis > phosphatidylglycerol > phosphatidylglycerophosphate synthase (PGPS) (2); Lipid metabolism > glycerolipid biosynthesis > phosphatidylglycerol > phosphatidylglycerophosphate phosphatase (PGPP) (1); Lipid metabolism > glycerolipid biosynthesis > phosphatidylglycerol > phosphatidylglycerophosphate phosphatase (PTPMT) (8)

Lipid metabolism > glycerolipid biosynthesis > phosphatidylglycerol > CDP-diacylglycerol synthase (5):
CALSI_Maker00001783, CALSI_Maker00001785, CALSI_Maker00031006, CALSI_Maker00031194, CALSI_Maker00036900

Lipid metabolism > glycerolipid biosynthesis > phosphatidylglycerol > phosphatidylglycerophosphate synthase (PGPS) (2):
CALSI_Maker00023265, CALSI_Maker00034407

Lipid metabolism > glycerolipid biosynthesis > phosphatidylglycerol > phosphatidylglycerophosphate phosphatase (PGPP) (1):
CALSI_Maker00033812

Lipid metabolism > glycerolipid biosynthesis > phosphatidylglycerol > phosphatidylglycerophosphate phosphatase (PTPMT) (8):
CALSI_Maker00033739, CALSI_Maker00000973, CALSI_Maker00004871, CALSI_Maker00043178, CALSI_Maker00023863, CALSI_Maker00033648, CALSI_Maker00033655, CALSI_Maker00026815
